Organism: Asparagus officinalis
Source: MapMan bin assignment (PLAZA 5.0)

Genes assigned to this bin (1):
- evm.TU.AsparagusV1_03.1062.V1.1

MapMan bin: Protein translocation > chloroplast > inner envelope TIC translocation system > AAA-ATPase motor complex > FtsH12-FtsHi subcomplex > component FtsH12
Identifier: 23.1.3.4.1.1
Parent bin: Protein translocation > chloroplast > inner envelope TIC translocation system > AAA-ATPase motor complex > FtsH12-FtsHi subcomplex
